Folate transport and metabolism - Mycolicibacterium sarraceniae
KEGG pathway msar04981
Organism: Mycolicibacterium sarraceniae (Prokaryotes > Bacteria > Actinomycetota > Mycolicibacterium)
The steps and any description are KEGG's general ones. This genome's genes are matched to them by orthology.
Class: Organismal Systems > Digestive system

[Genes]
  MSAR_07370: 5-formyltetrahydrofolate cyclo-ligase [K01934; EC 6.3.3.2]
  folA (MSAR_32930): dihydrofolate reductase [K00287; EC 1.5.1.3]
  glyA (MSAR_26780): serine hydroxymethyltransferase [K00600; EC 2.1.2.1]
  thyA (MSAR_32920): thymidylate synthase [K00560; EC 2.1.1.45]
  MSAR_42610: 5-methyltetrahydrofolate--homocysteine methyltransferase MetH [K00548; EC 2.1.1.13]
